Pathway: Galactose metabolism - Usitatibacter rugosus
KEGG pathway uru00052
Organism: Usitatibacter rugosus (Prokaryotes > Bacteria > Betaproteobacteria > Usitatibacter)
The steps and any description are KEGG's general ones. This genome's genes are matched to them by orthology.
Class: Metabolism > Carbohydrate metabolism

Galactonate degradation, De Ley-Doudoroff pathway, galactonate => glycerate-3P (module M00552, complete in this genome):
Step 1: D-Galactonate => 2-Dehydro-3-deoxy-D-galactonate. D-Galactonate <=> 2-Dehydro-3-deoxy-D-galactonate + H2O (R03033, EC 4.2.1.6). Catalysed by galactonate dehydratase: dgoD (DSM104443_00661).
Step 2: 2-Dehydro-3-deoxy-D-galactonate => 2-Dehydro-3-deoxy-6-phospho-D-galactonate. ATP + 2-Dehydro-3-deoxy-D-galactonate <=> ADP + 2-Dehydro-3-deoxy-6-phospho-D-galactonate (R03387, EC 2.7.1.58). Catalysed by 2-dehydro-3-deoxygalactonokinase: dgoK1 (DSM104443_00664).
Step 3: 2-Dehydro-3-deoxy-6-phospho-D-galactonate => D-Glyceraldehyde 3-phosphate. 2-Dehydro-3-deoxy-6-phospho-D-galactonate <=> Pyruvate + D-Glyceraldehyde 3-phosphate (R01064, EC 4.1.2.21). Catalysed by 2-dehydro-3-deoxyphosphogalactonate aldolase: dgoA (DSM104443_00665).
Step 4: D-Glyceraldehyde 3-phosphate => 3-Phospho-D-glyceroyl phosphate. D-Glyceraldehyde 3-phosphate + Orthophosphate + NAD+ <=> 3-Phospho-D-glyceroyl phosphate + NADH + H+ (R01061, EC 1.2.1.12). Catalysed by glyceraldehyde 3-phosphate dehydrogenase (phosphorylating): gap (DSM104443_03746).
Step 5: 3-Phospho-D-glyceroyl phosphate => 3-Phospho-D-glycerate. ATP + 3-Phospho-D-glycerate <=> ADP + 3-Phospho-D-glyceroyl phosphate (R01512, EC 2.7.2.3). Catalysed by phosphoglycerate kinase: pgk (DSM104443_03749).

Further reactions:
* UDP-alpha-D-galactose <=> UDP-glucose. UDP-glucose <=> UDP-alpha-D-galactose (R00291, EC 5.1.3.2). Catalysed by UDP-glucose 4-epimerase: galE (DSM104443_02808), gnu (DSM104443_03772), DSM104443_03975.
* D-Tagatose 6-phosphate <=> D-Tagatose 1,6-bisphosphate. D-Tagatose 6-phosphate + ATP <=> D-Tagatose 1,6-bisphosphate + ADP (R03236, EC 2.7.1.11). Catalysed by ATP-dependent phosphofructokinase / diphosphate-dependent phosphofructokinase: pfp (DSM104443_03254).
* alpha-D-Glucose <=> alpha-D-Glucose 6-phosphate. ATP + alpha-D-Glucose <=> ADP + alpha-D-Glucose 6-phosphate (R01786, EC 2.7.1.2). Catalysed by glucokinase: mak_1 (DSM104443_02100).
* D-Glucose 1-phosphate <=> UDP-glucose. UTP + D-Glucose 1-phosphate <=> Diphosphate + UDP-glucose (R00289, EC 2.7.7.9). Catalysed by UTP--glucose-1-phosphate uridylyltransferase: gtaB (DSM104443_01018).
* D-Glucose 1-phosphate <=> alpha-D-Glucose 6-phosphate (R00959, EC 5.4.2.2). Catalysed by phosphomannomutase / phosphoglucomutase: algC (DSM104443_02895).

Modules complete in this genome:
* Galactonate degradation, De Ley-Doudoroff pathway, galactonate => glycerate-3P (M00552)
